A KEGG organism pathway
Organism: Leptospira noguchii (Prokaryotes > Bacteria > Spirochaetota > Leptospira)
Derived from the reference map by orthology, which does not show that the pathway is active here.

Reactions
- Acetyl-CoA <=> Acetoacetyl-CoA. 2 Acetyl-CoA <=> CoA + Acetoacetyl-CoA (R00238, EC 2.3.1.9). Catalysed by acetyl-CoA C-acetyltransferase: MAL08_13435, MAL08_16745.
- (S)-3-Hydroxy-3-methylglutaryl-CoA => Acetoacetate + Acetyl-CoA. (S)-3-Hydroxy-3-methylglutaryl-CoA <=> Acetyl-CoA + Acetoacetate (R01360, EC 4.1.3.4). Catalysed by hydroxymethylglutaryl-CoA lyase: MAL08_13940.
- Acetoacetate => Acetoacetyl-CoA. ATP + Acetoacetate + CoA <=> AMP + Diphosphate + Acetoacetyl-CoA (R01357, EC 6.2.1.16). Catalysed by acetoacetyl-CoA synthetase: MAL08_05800.
- Succinate <=> Fumarate. Quinone + Succinate <=> Hydroquinone + Fumarate (R02164, EC 1.3.5.1). Catalysed by succinate dehydrogenase flavoprotein subunit: MAL08_07850; succinate dehydrogenase iron-sulfur subunit: MAL08_07845; succinate dehydrogenase cytochrome b subunit: MAL08_07855.
- Pyruvate => (S)-2-Acetolactate. (S)-2-Acetolactate + CO2 <=> 2 Pyruvate (R00226, EC 2.2.1.6). Catalysed by acetolactate synthase I/II/III large subunit: ilvB (MAL08_11775); acetolactate synthase I/III small subunit: ilvN (MAL08_11770).
- Crotonoyl-CoA <=> (S)-3-Hydroxybutanoyl-CoA. (S)-3-Hydroxybutanoyl-CoA <=> Crotonoyl-CoA + H2O (R03026, EC 4.2.1.150). Catalysed by short-chain-enoyl-CoA hydratase: MAL08_05915.
- (R)-3-Hydroxybutanoyl-CoA <=> Crotonoyl-CoA. (R)-3-Hydroxybutanoyl-CoA <=> Crotonoyl-CoA + H2O (R03027, EC 4.2.1.55). Catalysed by 3-hydroxybutyryl-CoA dehydratase: MAL08_16680.
- (R)-3-Hydroxybutanoyl-CoA <=> Poly-beta-hydroxybutyrate. n (R)-3-Hydroxybutanoyl-CoA <=> Poly-beta-hydroxybutyrate + n CoA (R04254, EC 2.3.1.304). Catalysed by poly[(R)-3-hydroxyalkanoate] polymerase subunit PhaC: MAL08_15210.
- 4-Hydroxybutanoic acid <=> 4-Hydroxybutyryl-CoA. 4-Hydroxybutanoic acid + Acetyl-CoA <=> 4-Hydroxybutyryl-CoA + Acetate (R05336, EC 2.8.3.-). Catalysed by 4-hydroxybutyrate CoA-transferase: MAL08_18530.

Name of this pathway: Butanoate metabolism - Leptospira noguchii
KEGG pathway lno00650
Class: Metabolism > Carbohydrate metabolism
